Organism: Aeromonas hydrophila subsp. hydrophila ATCC 7966. Proteins placed by automatic annotation (unreviewed entries).

Member: inosine kinase (EC 2.7.1.73). Genes: gsk (AHA_2486, A0KL49)
  inosine + ATP = IMP + ADP + H(+) [RHEA:21140]
  guanosine + ATP = GMP + ADP + H(+) [RHEA:27710]

Pathway: GMP biosynthesis via salvage pathway (purine metabolism) in Aeromonas hydrophila subsp. hydrophila ATCC 7966.
